# Polyamine metabolism > spermidine biosynthesis > thermospermine synthase

Organism: Citrus clementina
Source: MapMan bin assignment (PLAZA 5.0)

Genes assigned to this bin (2):
- LOC18032993 (thermospermine synthase ACAULIS5)
- LOC18055315 (thermospermine synthase ACAULIS5)

Identifier: 8.2.4
Parent bin: Polyamine metabolism > spermidine biosynthesis
